Organism: Gallus gallus

Receptors in cell-cell communication lists:
1. LRP6: listed by ConnectomeDB2025; inferred from the human pair; PMID 19857465
2. NEO1: listed by ConnectomeDB2025; inferred from the human pair; PMID 29503192

Ligand: DRAXIN
Protein name: Draxin